Organism: Leeuwenhoekiella blandensis MED217. Proteins placed by automatic annotation (unreviewed entries).

Sub-pathway: 7,8-diaminononanoate from 8-amino-7-oxononanoate (SAM route)
Step 1 of 1: adenosylmethionine--8-amino-7-oxononanoate transaminase (EC 2.6.1.62). Genes: bioA (MED217_00740, A3XQ91)
  (8S)-8-amino-7-oxononanoate + S-adenosyl-L-methionine = S-adenosyl-4-methylsulfanyl-2-oxobutanoate + (7R,8S)-7,8-diammoniononanoate [RHEA:16861]

Sub-pathway: biotin from 7,8-diaminononanoate
Step 1 of 2: dethiobiotin synthase (EC 6.3.3.3). Genes: bioD (MED217_00730, A3XQ98)
  (7R,8S)-7,8-diammoniononanoate + CO2 + ATP = (4R,5S)-dethiobiotin + ADP + phosphate + 3 H(+) [RHEA:15805]
Step 2 of 2: biotin synthase (EC 2.8.1.6). Genes: bioB (MED217_00765, A3XQ86)
  (4R,5S)-dethiobiotin + (sulfur carrier)-SH + 2 reduced [2Fe-2S]-[ferredoxin] + 2 S-adenosyl-L-methionine = (sulfur carrier)-H + biotin + 2 5'-deoxyadenosine + 2 L-methionine + 2 oxidized [2Fe-2S]-[ferredoxin] [RHEA:22060]

Pathway: biotin biosynthesis (cofactor biosynthesis) in Leeuwenhoekiella blandensis MED217.
